Carbohydrates and related molecules in Kroppenstedtia eburnea DSM 45196
Subsystem of EMBL GEMs Kroppenstedtia eburnea DSM 45196, a genome-scale metabolic model of Kroppenstedtia eburnea DSM 45196. It holds 10 reactions and 12 genes.
The model file names no subsystems; reactions are grouped by the subsystem or pathway that their identifiers have in BiGG, VMH, KEGG or MetaCyc, so a group may be only a fragment of its pathway.

1. Aldehyde dehydrogenase  propanal  NAD
   H2O + NAD+ + Propanal => 2 H+ + NADH + Propionate (n-C3:0)  (cytosol)
   Genes: WP_076524974.1 or WP_084190242.1

2. Arabinose reductase, EC 1.1.1.2, 1.1.1.21
   L-Arabinose + H+ + NADPH <=> NADP+ + L Arabinitol  (cytosol)
   Genes: WP_076526393.1

3. FORAMD, EC 3.5.1.49
   H2O + Formamide => Formate + Ammonium  (cytosol)

4. Glyoxalate carboligase, EC 4.1.1.47
   2 Glyoxylate + H+ => CO2 + 2 Hydroxy 3 oxopropanoate  (cytosol)
   Genes: WP_076524340.1

5. 2 hydroxy 3 oxopropionate reductase  NAD, EC 1.1.1, 1.1.1.60
   (R)-Glycerate + NAD+ <=> H+ + NADH + 2 Hydroxy 3 oxopropanoate  (cytosol)
   Genes: WP_076525957.1

6. Gluconokinase, EC 2.7.1.12
   ATP + D Gluconate => 6-Phospho-D-gluconate + ADP + H+  (cytosol)
   Genes: WP_076522948.1

7. Alpha N arabinofuranosidase
   3 H2O + Alpha L Arabinan => 3 L-Arabinose  (extracellular space)
   Genes: WP_076524350.1

8. Salicin 6 phosphate glucohydrolase, EC 3.2.1.86
   H2O + Salicin 6-phosphate => D-Glucose 6-phosphate + 2 Hydroxymethyl phenol  (cytosol)
   Genes: WP_076526317.1

9. Succinate dehydrogenase
   FADH2 [cytosol] + 2 H+ [extracellular space] + Menaquinone 7 [cytosol] => FAD [cytosol] + 2 H+ [cytosol] + Menaquinol 7 [cytosol]
   Genes: WP_076524759.1 and WP_076524761.1 and WP_076524763.1

10. Tartrate decarboxylase, EC 4.1.1.73
   H+ + L-tartrate => CO2 + (R)-Glycerate  (cytosol)
   Genes: WP_076524535.1

Genes: WP_076524974.1, WP_084190242.1, WP_076526393.1, WP_076524340.1, WP_076522948.1, WP_076525957.1, WP_076524350.1, WP_076526317.1, WP_076524759.1, WP_076524761.1, WP_076524763.1, WP_076524535.1